# Exopolysaccharide biosynthesis - Salicibibacter kimchii
KEGG pathway rue00543
Organism: Salicibibacter kimchii (Prokaryotes > Bacteria > Bacilli > Salicibibacter)
The steps and any description are KEGG's general ones. This genome's genes are matched to them by orthology.
Only part of this genome's gene assignments is listed here.
Class: Metabolism > Glycan biosynthesis and metabolism

Extracellular polysaccharides or exopolysaccharides (EPS) are diverse macromolecules synthesized by microorganisms and secreted into the surrounding environment. Major parts of biofilms for bacterial communities are formed by exopolysaccharides, such as colonic acid, alginate, Psl polysaccharide, poly-N-acetyl-glucosamine and vibrio polysaccharide. Other examples of EPSs include amylovoran and stewartan in plant-pathogenic bacteria, as well as industrially used xanthan.

## Genes
- cysE (DT065_11820): serine O-acetyltransferase [K00640; EC 2.3.1.30]
